Riboflavin biosynthesis in Thalassobaculum litoreum DSM 18839

Class: Cofactor biosynthesis. Proteins placed by automatic annotation (unreviewed entries).

Sub-pathway: 2-hydroxy-3-oxobutyl phosphate from D-ribulose 5-phosphate
Step 1 of 1: 3,4-dihydroxy-2-butanone-4-phosphate synthase (EC 4.1.99.12). Genes: ribB (SAMN05660686_00272, A0A8G2BE08)
  D-ribulose 5-phosphate = (2S)-2-hydroxy-3-oxobutyl phosphate + formate + H(+) [RHEA:18457]

Sub-pathway: 5-amino-6-(D-ribitylamino)uracil from GTP
Step 1 of 4: GTP cyclohydrolase II (EC 3.5.4.25). Genes: ribA (SAMN05660686_03462, A0A8G2BL86)
  GTP + 4 H2O = 2,5-diamino-6-hydroxy-4-(5-phosphoribosylamino)-pyrimidine + formate + 2 phosphate + 3 H(+) [RHEA:23704]
Step 2 of 4: diaminohydroxyphosphoribosylaminopyrimidine deaminase (EC 3.5.4.26); 5-amino-6-(5-phosphoribosylamino)uracil reductase (EC 1.1.1.193). Genes: SAMN05660686_00270 (A0A8G2BEJ6)
  2,5-diamino-6-hydroxy-4-(5-phosphoribosylamino)-pyrimidine + H2O + H(+) = 5-amino-6-(5-phospho-D-ribosylamino)uracil + NH4(+) [RHEA:21868]
  5-amino-6-(5-phospho-D-ribitylamino)uracil + NADP(+) = 5-amino-6-(5-phospho-D-ribosylamino)uracil + NADPH + H(+) [RHEA:17845]

Sub-pathway: riboflavin from 2-hydroxy-3-oxobutyl phosphate and 5-amino-6-(D-ribitylamino)uracil
Step 1 of 2: 6,7-dimethyl-8-ribityllumazine synthase (EC 2.5.1.78). Genes: ribH (SAMN05660686_00273, A0A8G2BG37), ribH (SAMN05660686_03096, A0A8G2BKN2)
  (2S)-2-hydroxy-3-oxobutyl phosphate + 5-amino-6-(D-ribitylamino)uracil = 6,7-dimethyl-8-(1-D-ribityl)lumazine + phosphate + 2 H2O + H(+) [RHEA:26152]
